Organism: Canis lupus familiaris
Source: TargetScanHuman 8.0
Method: default predictions from seed matches in 3' UTRs; a lower score predicts stronger repression; sites lie in this species' sequence aligned to the human 3' UTR, and genes are matched by the human symbol

Cumulative weighted context++ score -0.4 or lower (22):
- FAM217A (family with sequence similarity 217 member A)
- COX7B2 (cytochrome c oxidase subunit VIIb2)
- MYL6B (myosin light chain 6B)
- TMX1 (thioredoxin related transmembrane protein 1)
- CPLX3 (complexin 3)
- SHOC2 (SHOC2 leucine rich repeat scaffold protein)
- KLRC4
- CYSTM1 (cysteine rich transmembrane module containing 1)
- PPWD1 (peptidylprolyl isomerase domain and WD repeat containing 1)
- C17orf100
- CKS1B (CDC28 protein kinase regulatory subunit 1B)
- TSEN34 (tRNA splicing endonuclease subunit 34)
- PPP1CC (protein phosphatase 1 catalytic subunit gamma)
- CELF2 (CUGBP Elav-like family member 2)
- FAM91A1 (family with sequence similarity 91 member A1)
- COX7B
- GPR183 (G protein-coupled receptor 183)
- ONECUT2 (one cut homeobox 2)
- PGPEP1L (pyroglutamyl-peptidase I like)
- XRN1 (5'-3' exoribonuclease 1)
- B3GALT2 (beta-1,3-galactosyltransferase 2)
- LRRC4C (leucine rich repeat containing 4C)

Score from -0.4 to -0.2 (80):
- ABRAXAS2 (abraxas 2, BRISC complex subunit)
- ARHGAP19 (Rho GTPase activating protein 19)
- AZI2 (5-azacytidine induced 2)
- BEND6 (BEN domain containing 6)
- BLOC1S5 (biogenesis of lysosomal organelles complex 1 subunit 5)
- BRWD3 (bromodomain and WD repeat domain containing 3)
- C4orf32
- CCDC122 (coiled-coil domain containing 122)
- CDK6 (cyclin dependent kinase 6)
- CNR1 (cannabinoid receptor 1)
- CSRNP3 (cysteine and serine rich nuclear protein 3)
- DLD (dihydrolipoamide dehydrogenase)
- DNAJA2 (DnaJ heat shock protein family (Hsp40) member A2)
- ELF2 (E74 like ETS transcription factor 2)
- ELOVL5 (ELOVL fatty acid elongase 5)
- ETF1 (eukaryotic translation termination factor 1)
- EYA3 (EYA transcriptional coactivator and phosphatase 3)
- FHOD3 (formin homology 2 domain containing 3)
- GABRA5 (gamma-aminobutyric acid type A receptor subunit alpha5)
- GCNA (germ cell nuclear acidic peptidase)
- GGPS1 (geranylgeranyl diphosphate synthase 1)
- GNPNAT1 (glucosamine-phosphate N-acetyltransferase 1)
- HSF5 (heat shock transcription factor 5)
- INSM1 (INSM transcriptional repressor 1)
- LMO4 (LIM domain only 4)
- LOC102151206 (secretoglobin family 1D member 2)
- LRRTM3 (leucine rich repeat transmembrane neuronal 3)
- NECTIN3 (nectin cell adhesion molecule 3)
- NEUROD6 (neuronal differentiation 6)
- NKRF (NFKB repressing factor)
- NKX2-4 (NK2 homeobox 4)
- NKX6-1 (NK6 homeobox 1)
- NOVA1 (NOVA alternative splicing regulator 1)
- NUTF2 (nuclear transport factor 2)
- NXPH2 (neurexophilin 2)
- OSR2 (odd-skipped related transciption factor 2)
- PCBD2 (pterin-4 alpha-carbinolamine dehydratase 2)
- PCIF1 (phosphorylated CTD interacting factor 1)
- PCNP (PEST proteolytic signal containing nuclear protein)
- PPP2R5E (protein phosphatase 2 regulatory subunit B'epsilon)
- R3HCC1 (R3H domain and coiled-coil containing 1)
- RAB2B (RAB2B, member RAS oncogene family)
- RB1CC1 (RB1 inducible coiled-coil 1)
- RP11-366L20.2
- RSPO4 (R-spondin 4)
- RTKN2 (rhotekin 2)
- SARAF (store-operated calcium entry associated regulatory factor)
- SC5D (sterol-C5-desaturase)
- SCGB1D1
- SFPQ (splicing factor proline and glutamine rich)
- SHTN1 (shootin 1)
- SIPA1L3 (signal induced proliferation associated 1 like 3)
- SLC22A17 (solute carrier family 22 member 17)
- SLC25A30 (solute carrier family 25 member 30)
- SLC25A32 (solute carrier family 25 member 32)
- SLC26A3 (solute carrier family 26 member 3)
- SLC35A3 (solute carrier family 35 member A3)
- SLC7A14 (solute carrier family 7 member 14)
- SMARCA5 (SWI/SNF related, matrix associated, actin dependent regulator of chromatin, subfamily a, member 5)
- SNRNP48 (small nuclear ribonucleoprotein U11/U12 subunit 48)
- SNW1 (SNW domain containing 1)
- SNX13 (sorting nexin 13)
- SPTSSA (serine palmitoyltransferase small subunit A)
- SS18 (SS18 subunit of BAF chromatin remodeling complex)
- STT3B (STT3 oligosaccharyltransferase complex catalytic subunit B)
- TACC2 (transforming acidic coiled-coil containing protein 2)
- TCEAL4 (transcription elongation factor A (SII)-like 4)
- TIA1 (TIA1 cytotoxic granule associated RNA binding protein)
- TMEM135 (transmembrane protein 135)
- TOR1A (torsin family 1 member A)
- TSHZ2 (teashirt zinc finger homeobox 2)
- UBAC1 (UBA domain containing 1)
- UBAP2L (ubiquitin associated protein 2 like)
- UBN1 (ubinuclein 1)
- UBR2 (ubiquitin protein ligase E3 component n-recognin 2)
- USP48 (ubiquitin specific peptidase 48)
- VASH2 (vasohibin 2)
- VCPIP1 (valosin containing protein interacting protein 1)
- ZDHHC13 (zinc finger DHHC-type palmitoyltransferase 13)
- ZPLD1 (zona pellucida like domain containing 1)

Score weaker than -0.2, or not scored (482):
MSL2, DOCK7, OPCML, ARPP19, INHBB, EXOC6B, SLC17A7, UHMK1, COMMD3-BMI1, MYLK, RPL31, DNAJC21, PLEKHM3, MED14, AGO1, GLI3, AEBP2, RP11-111M22.2, MMP14, IRS1, CADPS, VTI1B, NEGR1, CGGBP1, ERBB4,
SPATS2, PLEKHA2, NFIB, ATP6V0E1, AKIRIN1, GALNT15, PCDH10, CFAP36, ZC3H6, LYN, HNF4G, ENPP5, GUCY1A2, RAD23B, SNTB2, NAA15, RAB11A, HCFC2, SMCHD1, CECR2, LOC119868751, AK5, SPCS3, RAI14, ASXL2,
ELF1, HOXC13, RCAN2, SMARCA1, NR2C2, NRIP3, SCN3A, ARF6, EBF1, BMI1, RBM19, VRK1, ANKHD1, ACVR2B, ANKRD50, STRIP2, TSC22D2, MAF, PTPN11, TMCC3, CAST, CCDC171, EFNB2, TNIK, EIF2B2,
SYNCRIP, APTX, SP1, LIF, GDNF, DIRAS2, TMEM65, MYT1L, CUL4A, TRAPPC13, RFFL, KATNAL1, SLC25A12, SOAT1, MYO6, CUEDC1, WNK3, CERK, ZRANB3, ZMYM3, JADE2, DAG1, ENAH, RALGPS1, TBC1D4,
TOR1AIP1, MON2, COG3, EPC2, SLC25A3, FRK, SLA2, GPR137C, C11orf30, BCORL1, SMIM7, KCTD14, MED28, ZNF281, UBP1, KPNA1, RAD51L3-RFFL, FARP1, CCND2, ITGB3BP, HMGN3, PRKAB2, SCYL3, LRTM2, SPATA2,
TRAF3, TMEM38B, TMEM248, ZNF207, NSD1, DCBLD2, YBX1, CDC6, IL6ST, APLN, HLF, ZNF292, KCMF1, PALS2, CCNG2, TRIM44, LAMC2, MED1, SAMD15, TRPM3, KCTD12, IKZF2, PKNOX1, TRDMT1, THRAP3,
LINGO1, SPG11, BMP2K, COL6A6, KIF2A, SMU1, ARHGAP5, FBXO33, USP13, TMEM132B, ACTR3, COQ8A, CACNA1C, RP11-195F19.5, REST, BHLHE40, TENT4B, ATP6V1C1, TET3, MSRB3, AGO3, RNF152, PTCHD1, RBM18, SLC25A40,
LZIC, GABRA3, SLC12A6, CCNT2, CNBP, TMEM255A, CAMK4, ELL, DCAF7, TRERF1, KLHDC10, RECK, SMAD5, PRRC2B, C20orf112, UBE2Q1, EPB41L1, SEL1L, CASP9, SLC25A26, MACC1, CDH11, EMC2, GHR, PANK1,
TXNL1, DENND5B, CEP43, SLC8A1, ADIPOR2, KMT2A, NAV1, ABR, NMNAT1, SCOC, UPF2, KCNJ3, ST3GAL6, SNX22, MDGA1, MINDY1, HYOU1, NCAM2, RAPH1, MTDH, C1S, IGF2BP1, SKIDA1, PDS5A, LOC478678,
NHSL3, HHIP, MEIS2, ORAI3, KLF10, DNASE1L2, XPOT, CNOT6, FOXO3, PRKAB1, ARHGEF12, CYFIP2, ZFHX4, SLC46A3, ZFX, NDUFC2-KCTD14, ZFHX3, LGALSL, KMT2D, WNT2B, BCAP29, MYSM1, SOBP, PLXDC2, ITGB8,
PPP2CA, ROBO2, CNOT7, NEDD4L, FOXD3, AARD, ZNF106, CYFIP1, LIN7C, CSGALNACT2, CRISPLD2, ZNF383, SOCS6, AP5M1, RNF125, PIP4K2B, LDLRAP1, PPARGC1A, MMGT1, MIDEAS, TSC22D1, NFE2L1, RBM12, TMEM215, PRDM5,
ZDHHC20, SMNDC1, IQCJ-SCHIP1, SOX6, MDM4, MTO1, FAR2, USP27X, STAM, ZMAT2, LCOR, FGF7, FUT9, ELP1, DLGAP1, TEX264, ATP8A2, XIAP, POLI, DHX40, VPS53, CELF1, PPFIA3, LAMP5, CDC42EP3,
NKX6-2, SLC16A1, ACBD4, DDHD1, G3BP1, RAD54L2, BCL2L11, PAX7, OTUD4, SRP9, DNAJC30, SYT3, AMPD2, RTF1, PTEN, CYCS, HIVEP2, GRSF1, APOOL, PTPRG, MGA, CAPN13, GPR12, CHMP1B, HDAC9,
LUZP2, SNX2, NCOA2, NOCT, AGFG1, PRPF40A, TIPE3, ILDR1, PRKCD, MFSD6, POC1B, STXBP6, IRX5, PPP1R3E, TSTD2, BDNF, SPRY1, PLAG1, PDX1, RAP2B, CLASP1, ZBTB20, ANKRD12, PLCG2, BTAF1,
SHCBP1, CDC37L1, GATAD2B, RDH10, PEG10, MICALCL, UBQLN2, KIAA0513, GIPC2, CS, NEDD9, ACP3, ENC1, DPYSL2, SGMS2, KLHL6, SLC6A14, CAMK1D, KLF9, SIK2, PLEKHH1, ZNF641, ROCK1, DENND6A, MTF1,
TBC1D8, MIMS2, TAF4B, KPNA6, UBXN2A, APC, ZNF648, GDE1, UBE2J1, MTTP, RORB, P4HA1, PYGO1, NCKAP1L, ZNF638, TBL1X, PGK1, P4HA2, TASOR2, SOCS5, TNS1, ID4, AVPR1A, NFAT5, NADK,
GDF6, RFX7, PPP1R12A, SRSF10, LRP2BP, PDGFRA, WDR26, RPS6KA3, POU4F1, BAMBI, CNPPD1, ZNF445, RSF1, CDK12, PEX13, ZNF770, ELAVL2, STRN, PBX1, SPPL3, CADM1, RPRD1A, TMEM70, CDR1, FAM204A,
CEP41, PIANP, CXCR5, DST, TCF4, CAMK2A, LPP, SLC71A1, CTNNA2, HNRNPR, C1orf122, MED12L, IGF1, FGF12, EVI5, METTL9, POFUT4, HGF, ST18, CUL3, KLF7, YY1, GTF2E1, RBMS1, MDGA2,
NHLH2, TBC1D5, SCYL2, CHD1, NRP1, YIPF4, MRPS14, CLUH, GNB4, SLC15A2, GLIS3, TACC1, RANBP10, UNC45B, MINDY2, SHISA6, HS2ST1, ATXN1, VCAN, ESRRG, EDC3, ZNF516, DSE, PPIL4, RPP14,
PHOX2B, PHF8, IST1, MAPKAPK5, BTF3L4, CAND1, IKZF3

microRNA family: miR-653 (seed UGAAACA)
Members: cfa-miR-653 UUGAAACAAUCUCUAUUGAACC
